Gut microbiome atlas model msp_0694: Tyrosine metabolism
Organism: unclassified Parabacteroides (metagenomic species pangenome msp_0694)
3 reactions.
The model file names no subsystems; reactions are grouped by the subsystem or pathway that their identifiers have in BiGG, VMH, KEGG or MetaCyc, so a group may be only a fragment of its pathway.

1. 3-Fumarylpyruvate acylhydrolase, EC 3.7.1.5
   H2O + 3-Fumarylpyruvate -> Pyruvate + H+ + Fumarate  (cytosol)

2. 4-Hydroxyphenylacetate:CoA ligase (AMP-forming), EC 6.2.1.30, 6.2.1.-
   ATP + CoA + H+ + 4-Hydroxyphenylacetate -> PPi + AMP + 4-Hydroxyphenylacetyl-CoA  (cytosol)

3. 3,4-Dihydroxyphenylethyleneglycol:NAD+ oxidoreductase, EC 1.1.1.1
   NADH + H+ + 3,4-Dihydroxymandelaldehyde -> NAD + 3,4-Dihydroxyphenylethyleneglycol  (cytosol)